Organism: Paenibacillus thalictri. Proteins placed by automatic annotation (unreviewed entries).

Member: glucosamine-1-phosphate N-acetyltransferase (EC 2.3.1.157); UDP-N-acetylglucosamine diphosphorylase (EC 2.7.7.23). Genes: glmU (EYB31_37250, A0A4Q9DES9)
  alpha-D-glucosamine 1-phosphate + acetyl-CoA = N-acetyl-alpha-D-glucosamine 1-phosphate + CoA + H(+) [RHEA:13725]
  N-acetyl-alpha-D-glucosamine 1-phosphate + UTP + H(+) = UDP-N-acetyl-alpha-D-glucosamine + diphosphate [RHEA:13509]

Pathway: LPS lipid A biosynthesis (bacterial outer membrane biogenesis) in Paenibacillus thalictri.
